ROS detoxification in Roseomonas mucosa ATCC BAA 692
Subsystem of AGORA2 Roseomonas mucosa ATCC BAA 692, a genome-scale metabolic model of Roseomonas mucosa ATCC BAA 692, version 2.01. It holds 3 reactions and 7 genes.

reaction | equation | compartment | EC | gene rule | PMID
SPODM: Superoxide Dismutase | 2 H+ + 2 superoxide → Hydrogen peroxide + O2 | cytosol | 1.15.1.1 | g.242544.CDS.1750 or g.242544.CDS.1047 | -
THIORDXi: hydrogen peroxide reductase (thioredoxin) | Hydrogen peroxide + Reduced thioredoxin → 2 H2O + Oxidized thioredoxin | cytosol | 1.11.1.7 | g.242544.CDS.2188 | -
r0010: Hydrogen-Peroxide:Hydrogen-Peroxide Oxidoreductase Ec:1.11.1.6 | 2 Hydrogen peroxide → 2 H2O + O2 | cytosol | 1.11.1.6 | (g.242544.CDS.63 or g.242544.CDS.1105 or g.242544.CDS.3475 or g.242544.CDS.4355) or (g.242544.CDS.3475 or g.242544.CDS.4355 or g.242544.CDS.63 or g.242544.CDS.1105) | -